Pyridoxal 5'-phosphate salvage in Oharaeibacter diazotrophicus

Class: Cofactor metabolism. Proteins placed by automatic annotation (unreviewed entries).

Sub-pathway: pyridoxal 5'-phosphate from pyridoxine 5'-phosphate
Step 1 of 1: pyridoxal 5'-phosphate synthase (EC 1.4.3.5). Genes: pdxH (EDD54_3300, A0A4V6PVE8)
  pyridoxine 5'-phosphate + O2 = pyridoxal 5'-phosphate + H2O2 [RHEA:15149]
  pyridoxamine 5'-phosphate + O2 + H2O = pyridoxal 5'-phosphate + H2O2 + NH4(+) [RHEA:15817]
